Beta-alanine biosynthesis in Colobus angolensis palliatus

Class: Amino-acid biosynthesis. Proteins placed by automatic annotation (unreviewed entries).

Member: dihydropyrimidine dehydrogenase (NADP(+)) (EC 1.3.1.2). Genes: ENSCANG00000042296.1 (A0A2K5K875)
  5,6-dihydrouracil + NADP(+) = uracil + NADPH + H(+) [RHEA:18093]
  5,6-dihydrothymine + NADP(+) = thymine + NADPH + H(+) [RHEA:58284]
Other members. Genes: ENSCANG00000042296.1 (A0A2K5K872)
